Peptidoglycan biosynthesis in Maribellus luteus

Class: Cell wall biogenesis. Proteins placed by automatic annotation (unreviewed entries).

Member: D-alanine--D-alanine ligase (EC 6.3.2.4). Genes: ddl (D1614_17100, A0A399SXU4)
  2 D-alanine + ATP = D-alanyl-D-alanine + ADP + phosphate + H(+) [RHEA:11224]
Member: UDP-N-acetylmuramate dehydrogenase (EC 1.3.1.98). Genes: murB (D1614_12550, A0A399SZL6)
  UDP-N-acetyl-alpha-D-muramate + NADP(+) = UDP-N-acetyl-3-O-(1-carboxyvinyl)-alpha-D-glucosamine + NADPH + H(+) [RHEA:12248]
Member: glutamate racemase (EC 5.1.1.3). Genes: murI (D1614_12145, A0A399SV12)
  L-glutamate = D-glutamate [RHEA:12813]
Member: UDP-N-acetylmuramoyl-L-alanine--D-glutamate ligase (EC 6.3.2.9). Genes: murD (D1614_05670, A0A399SYI6)
  UDP-N-acetyl-alpha-D-muramoyl-L-alanine + D-glutamate + ATP = UDP-N-acetyl-alpha-D-muramoyl-L-alanyl-D-glutamate + ADP + phosphate + H(+) [RHEA:16429]
Member: UDP-N-acetylglucosamine 1-carboxyvinyltransferase (EC 2.5.1.7). Genes: murA (D1614_17230, A0A399SU82)
  phosphoenolpyruvate + UDP-N-acetyl-alpha-D-glucosamine = UDP-N-acetyl-3-O-(1-carboxyvinyl)-alpha-D-glucosamine + phosphate [RHEA:18681]
Member: UDP-N-acetylmuramate--L-alanine ligase (EC 6.3.2.8). Genes: murC (D1614_05655, A0A399T5A8)
  UDP-N-acetyl-alpha-D-muramate + L-alanine + ATP = UDP-N-acetyl-alpha-D-muramoyl-L-alanine + ADP + phosphate + H(+) [RHEA:23372]
Member: UDP-N-acetylmuramoyl-L-alanyl-D-glutamate--2,6-diaminopimelate ligase (EC 6.3.2.13). Genes: murE (D1614_05680, A0A399SZX0)
  UDP-N-acetyl-alpha-D-muramoyl-L-alanyl-D-glutamate + meso-2,6-diaminopimelate + ATP = UDP-N-acetyl-alpha-D-muramoyl-L-alanyl-gamma-D-glutamyl-meso-2,6-diaminopimelate + ADP + phosphate + H(+) [RHEA:23676]
Member: UDP-N-acetylmuramoyl-tripeptide--D-alanyl-D-alanine ligase (EC 6.3.2.10). Genes: murF (D1614_06290, A0A399T3S0)
  D-alanyl-D-alanine + UDP-N-acetyl-alpha-D-muramoyl-L-alanyl-gamma-D-glutamyl-meso-2,6-diaminopimelate + ATP = UDP-N-acetyl-alpha-D-muramoyl-L-alanyl-gamma-D-glutamyl-meso-2,6-diaminopimeloyl-D-alanyl-D-alanine + ADP + phosphate + H(+) [RHEA:28374]
Member: phospho-N-acetylmuramoyl-pentapeptide-transferase (EC 2.7.8.13). Genes: mraY (D1614_05675, A0A399T4E3)
  UDP-N-acetyl-alpha-D-muramoyl-L-alanyl-gamma-D-glutamyl-meso-2,6-diaminopimeloyl-D-alanyl-D-alanine + di-trans,octa-cis-undecaprenyl phosphate = di-trans,octa-cis-undecaprenyl diphospho-N-acetyl-alpha-D-muramoyl-L-alanyl-D-glutamyl-meso-2,6-diaminopimeloyl-D-alanyl-D-alanine + UMP [RHEA:28386]
Member: undecaprenyldiphospho-muramoylpentapeptide beta-N-acetylglucosaminyltransferase (EC 2.4.1.227). Genes: murG (D1614_05660, A0A399T268)
  di-trans,octa-cis-undecaprenyl diphospho-N-acetyl-alpha-D-muramoyl-L-alanyl-D-glutamyl-meso-2,6-diaminopimeloyl-D-alanyl-D-alanine + UDP-N-acetyl-alpha-D-glucosamine = di-trans,octa-cis-undecaprenyl diphospho-[N-acetyl-alpha-D-glucosaminyl-(1->4)]-N-acetyl-alpha-D-muramoyl-L-alanyl-D-glutamyl-meso-2,6-diaminopimeloyl-D-alanyl-D-alanine + UDP + H(+) [RHEA:31227]
Other members. Genes: D1614_21335 (A0A399SRA3), D1614_21330 (A0A399SV27)
